MapMan bin: Phytohormone action
Species: Daucus carota
Database: MapMan bin assignment (PLAZA 5.0)
Identifier: 11
Child terms with annotated genes: Phytohormone action > abscisic acid (58); Phytohormone action > signalling peptides (207); Phytohormone action > auxin (109); Phytohormone action > brassinosteroid (45); Phytohormone action > cytokinin (96); Phytohormone action > ethylene (38); Phytohormone action > gibberellin (52); Phytohormone action > jasmonic acid (36); Phytohormone action > salicylic acid (4); Phytohormone action > strigolactone (14)

Phytohormone action > abscisic acid (58):
DCAR_025735 DCAR_031777 DCAR_027378 DCAR_003908 DCAR_018671 DCAR_008910 DCAR_026404 DCAR_001913 DCAR_004392 DCAR_026756 DCAR_001628 DCAR_025247 DCAR_002269 DCAR_009644 DCAR_018921 DCAR_018360 DCAR_011851 DCAR_008659 DCAR_005308 DCAR_027908 DCAR_026783 DCAR_031841 DCAR_013602 DCAR_014503 DCAR_010752
DCAR_028881 DCAR_007436 DCAR_022905 DCAR_004535 DCAR_004432 DCAR_004369 DCAR_002708 DCAR_011959 DCAR_020429 DCAR_020928 DCAR_007272 DCAR_015362 DCAR_015695 DCAR_019639 DCAR_014538 DCAR_005959 DCAR_010896 DCAR_021059 DCAR_003044 DCAR_013799 DCAR_024964 DCAR_007635 DCAR_027708 DCAR_025914 DCAR_026782
DCAR_007132 DCAR_025868 DCAR_007859 DCAR_004826 DCAR_000714 DCAR_007309 DCAR_017563 DCAR_017191

Phytohormone action > signalling peptides (207):
DCAR_000358, DCAR_000533, DCAR_001193, DCAR_001205, DCAR_001259, DCAR_001260, DCAR_001351, DCAR_001403, DCAR_001404, DCAR_001405, DCAR_001408, DCAR_001560, DCAR_001631, DCAR_001647, DCAR_001650, DCAR_001662, DCAR_002276, DCAR_002613, DCAR_002812, DCAR_002886, DCAR_003353, DCAR_003495, DCAR_003596, DCAR_003718, DCAR_003737,
DCAR_003985, DCAR_003988, DCAR_004040, DCAR_004066, DCAR_004067, DCAR_004357, DCAR_004716, DCAR_004781, DCAR_004946, DCAR_005145, DCAR_005365, DCAR_005745, DCAR_005807, DCAR_005958, DCAR_006146, DCAR_006716, DCAR_006823, DCAR_007120, DCAR_007184, DCAR_008033, DCAR_008411, DCAR_008828, DCAR_008831, DCAR_008844, DCAR_008852,
DCAR_009218, DCAR_009391, DCAR_009540, DCAR_009546, DCAR_009547, DCAR_009646, DCAR_009739, DCAR_010186, DCAR_010275, DCAR_010697, DCAR_010779, DCAR_010849, DCAR_010886, DCAR_010906, DCAR_011097, DCAR_011197, DCAR_011536, DCAR_011717, DCAR_012235, DCAR_012628, DCAR_012636, DCAR_012690, DCAR_012782, DCAR_012799, DCAR_012811,
DCAR_012820, DCAR_012849, DCAR_012933, DCAR_013005, DCAR_013036, DCAR_013111, DCAR_013115, DCAR_013163, DCAR_013260, DCAR_013622, DCAR_013960, DCAR_013974, DCAR_013981, DCAR_014175, DCAR_014212, DCAR_014393, DCAR_014422, DCAR_014617, DCAR_014686, DCAR_014889, DCAR_014921, DCAR_015037, DCAR_015328, DCAR_015585, DCAR_015978,
DCAR_016142, DCAR_016270, DCAR_016367, DCAR_016470, DCAR_016475, DCAR_016605, DCAR_016606, DCAR_016636, DCAR_016678, DCAR_016717, DCAR_017064, DCAR_017136, DCAR_017505, DCAR_017605, DCAR_017606, DCAR_017766, DCAR_017852, DCAR_017853, DCAR_018106, DCAR_018116, DCAR_018130, DCAR_018185, DCAR_018190, DCAR_018328, DCAR_018647,
DCAR_019184, DCAR_019589, DCAR_020037, DCAR_020077, DCAR_020529, DCAR_020585, DCAR_020825, DCAR_021013, DCAR_021304, DCAR_021458, DCAR_021647, DCAR_021924, DCAR_021984, DCAR_022149, DCAR_022181, DCAR_022361, DCAR_022362, DCAR_022482, DCAR_022585, DCAR_022634, DCAR_023507, DCAR_023512, DCAR_023591, DCAR_023658, DCAR_023728,
DCAR_023799, DCAR_023941, DCAR_024189, DCAR_024237, DCAR_024475, DCAR_024476, DCAR_024483, DCAR_024569, DCAR_024571, DCAR_024897, DCAR_025362, DCAR_025396, DCAR_025397, DCAR_025419, DCAR_025444, DCAR_025508, DCAR_025721, DCAR_025722, DCAR_025723, DCAR_025762, DCAR_025836, DCAR_025916, DCAR_026016, DCAR_026392, DCAR_026555,
DCAR_026556, DCAR_026655, DCAR_026663, DCAR_026688, DCAR_026732, DCAR_026780, DCAR_026796, DCAR_026875, DCAR_027146, DCAR_027242, DCAR_027454, DCAR_027561, DCAR_027603, DCAR_027783, DCAR_027979, DCAR_027980, DCAR_028064, DCAR_028269, DCAR_028523, DCAR_028943, DCAR_029100, DCAR_029859, DCAR_029875, DCAR_029878, DCAR_030230,
DCAR_030329, DCAR_030331, DCAR_030350, DCAR_030529, DCAR_030847, DCAR_030945, DCAR_032057

Phytohormone action > auxin (109):
- DCAR_000350
- DCAR_000550
- DCAR_000560
- DCAR_000561
- DCAR_000562
- DCAR_000563
- DCAR_000740
- DCAR_002353
- DCAR_002354
- DCAR_002760
- DCAR_003611
- DCAR_004140
- DCAR_004254
- DCAR_004697
- DCAR_006175
- DCAR_006176
- DCAR_007294
- DCAR_007553
- DCAR_007554
- DCAR_007573
- DCAR_008072
- DCAR_009319
- DCAR_010005
- DCAR_010763
- DCAR_010846
- DCAR_011007
- DCAR_011141
- DCAR_011161
- DCAR_011873
- DCAR_011930
- DCAR_012061
- DCAR_012295
- DCAR_012425
- DCAR_012429
- DCAR_012516
- DCAR_012517
- DCAR_012591
- DCAR_012617
- DCAR_012874
- DCAR_013200
- DCAR_013647
- DCAR_013948
- DCAR_014058
- DCAR_014305
- DCAR_014502
- DCAR_014679
- DCAR_014699
- DCAR_016187
- DCAR_016204
- DCAR_016230
- DCAR_016231
- DCAR_016627
- DCAR_016884
- DCAR_017063
- DCAR_017248
- DCAR_017618
- DCAR_017619
- DCAR_017798
- DCAR_017997
- DCAR_018045
- DCAR_018241
- DCAR_018358
- DCAR_018364
- DCAR_018447
- DCAR_018448
- DCAR_018533
- DCAR_019202
- DCAR_019294
- DCAR_020464
- DCAR_021321
- DCAR_021347
- DCAR_021358
- DCAR_022500
- DCAR_023018
- DCAR_023070
- DCAR_023448
- DCAR_023449
- DCAR_023450
- DCAR_023603
- DCAR_023629
- DCAR_023959
- DCAR_024202
- DCAR_024397
- DCAR_024398
- DCAR_024445
- DCAR_025528
- DCAR_025768
- DCAR_026162
- DCAR_026353
- DCAR_026749
- DCAR_026777
- DCAR_027268
- DCAR_027269
- DCAR_027352
- DCAR_027361
- DCAR_027873
- DCAR_028134
- DCAR_028391
- DCAR_028688
- DCAR_028710
- DCAR_029411
- DCAR_029412
- DCAR_029415
- DCAR_029416
- DCAR_029426
- DCAR_030712
- DCAR_030713
- DCAR_030776
- DCAR_030810

Phytohormone action > brassinosteroid (45):
DCAR_000615, DCAR_001384, DCAR_002035, DCAR_002781, DCAR_003993, DCAR_005165, DCAR_005608, DCAR_007939, DCAR_007951, DCAR_008400, DCAR_008773, DCAR_009214, DCAR_010079, DCAR_010081, DCAR_011026, DCAR_011806, DCAR_012152, DCAR_012749, DCAR_012769, DCAR_013147, DCAR_013165, DCAR_013753, DCAR_013908, DCAR_014255, DCAR_015459,
DCAR_015675, DCAR_015968, DCAR_016166, DCAR_017224, DCAR_017264, DCAR_017319, DCAR_017842, DCAR_018205, DCAR_018936, DCAR_019457, DCAR_019509, DCAR_019595, DCAR_019605, DCAR_021029, DCAR_023534, DCAR_024133, DCAR_025449, DCAR_028797, DCAR_028882, DCAR_029542

Phytohormone action > cytokinin (96):
DCAR_005494 DCAR_003001 DCAR_026351 DCAR_003085 DCAR_016262 DCAR_016981 DCAR_024678 DCAR_019368 DCAR_007045 DCAR_001220 DCAR_017515 DCAR_018040 DCAR_001918 DCAR_016977 DCAR_002667 DCAR_016978 DCAR_003249 DCAR_020517 DCAR_013616 DCAR_007112 DCAR_020502 DCAR_016877 DCAR_023702 DCAR_027834 DCAR_015768
DCAR_030496 DCAR_023533 DCAR_003315 DCAR_002772 DCAR_005848 DCAR_024512 DCAR_019019 DCAR_002744 DCAR_013609 DCAR_012465 DCAR_032303 DCAR_009960 DCAR_004522 DCAR_018916 DCAR_011969 DCAR_021343 DCAR_027122 DCAR_013608 DCAR_003233 DCAR_023653 DCAR_001087 DCAR_005829 DCAR_030162 DCAR_028440 DCAR_006905
DCAR_027150 DCAR_019705 DCAR_019018 DCAR_023279 DCAR_017701 DCAR_026815 DCAR_027123 DCAR_022961 DCAR_031176 DCAR_014663 DCAR_016980 DCAR_024579 DCAR_003137 DCAR_015770 DCAR_027029 DCAR_016979 DCAR_030489 DCAR_016971 DCAR_024076 DCAR_020555 DCAR_032233 DCAR_004461 DCAR_009297 DCAR_030905 DCAR_027124
DCAR_002745 DCAR_004381 DCAR_002677 DCAR_025087 DCAR_025266 DCAR_013610 DCAR_014986 DCAR_017476 DCAR_029677 DCAR_002898 DCAR_013433 DCAR_009752 DCAR_021491 DCAR_018410 DCAR_026736 DCAR_006222 DCAR_003842 DCAR_020835 DCAR_023548 DCAR_020504 DCAR_016982

Phytohormone action > ethylene (38):
DCAR_000634 DCAR_002177 DCAR_002338 DCAR_002862 DCAR_004429 DCAR_004612 DCAR_004833 DCAR_006219 DCAR_006623 DCAR_008637 DCAR_009186 DCAR_009299 DCAR_010681 DCAR_010795 DCAR_012373 DCAR_012374 DCAR_014440 DCAR_014726 DCAR_014888 DCAR_017564 DCAR_017808 DCAR_018214 DCAR_018438 DCAR_018974 DCAR_019257
DCAR_019524 DCAR_019741 DCAR_020046 DCAR_020563 DCAR_020834 DCAR_020966 DCAR_024007 DCAR_025828 DCAR_025981 DCAR_027488 DCAR_028614 DCAR_030732 DCAR_030886

Phytohormone action > gibberellin (52):
DCAR_023895, DCAR_022869, DCAR_021323, DCAR_018416, DCAR_020941, DCAR_014176, DCAR_018377, DCAR_023666, DCAR_016844, DCAR_005987, DCAR_030072, DCAR_012324, DCAR_019486, DCAR_005609, DCAR_026974, DCAR_027912, DCAR_015874, DCAR_012798, DCAR_016843, DCAR_016233, DCAR_020943, DCAR_003307, DCAR_030236, DCAR_019489, DCAR_027483,
DCAR_019701, DCAR_010248, DCAR_018422, DCAR_019490, DCAR_002911, DCAR_009411, DCAR_029544, DCAR_027911, DCAR_002742, DCAR_017567, DCAR_019485, DCAR_014655, DCAR_007311, DCAR_018139, DCAR_020942, DCAR_029455, DCAR_013795, DCAR_003912, DCAR_017657, DCAR_021099, DCAR_012483, DCAR_014493, DCAR_012444, DCAR_009224, DCAR_002777,
DCAR_022870, DCAR_021050

Phytohormone action > jasmonic acid (36):
DCAR_001406, DCAR_004991, DCAR_006927, DCAR_006967, DCAR_007486, DCAR_007649, DCAR_007653, DCAR_008508, DCAR_009523, DCAR_011788, DCAR_011935, DCAR_013377, DCAR_013901, DCAR_015379, DCAR_015970, DCAR_016115, DCAR_017219, DCAR_020764, DCAR_022663, DCAR_022665, DCAR_024393, DCAR_024394, DCAR_025065, DCAR_025188, DCAR_025240,
DCAR_025939, DCAR_026225, DCAR_026417, DCAR_026535, DCAR_027555, DCAR_027764, DCAR_028326, DCAR_028473, DCAR_031113, DCAR_031623, DCAR_032136

Phytohormone action > salicylic acid (4):
DCAR_003646, DCAR_003677, DCAR_032137, DCAR_028948

Phytohormone action > strigolactone (14):
- DCAR_000699
- DCAR_004470
- DCAR_007732
- DCAR_009882
- DCAR_012087
- DCAR_012509
- DCAR_013435
- DCAR_017947
- DCAR_018439
- DCAR_018952
- DCAR_020145
- DCAR_021294
- DCAR_028574
- DCAR_031889
